MapMan bin: Protein homeostasis > ubiquitin-proteasome system > 26S proteasome > 20S core particle > alpha-type components > component alpha type-2
Species: Spirodela polyrhiza
Database: MapMan bin assignment (MapMan store resource 545)
Identifier: 19.2.5.1.1.2
Parent bin: Protein homeostasis > ubiquitin-proteasome system > 26S proteasome > 20S core particle > alpha-type components

Genes assigned to this bin (1):
- spipo11g0050100
